One subsystem of EMBL GEMs Geminicoccus roseus DSM 18922, a genome-scale metabolic model of Geminicoccus roseus DSM 18922: 3 reactions and 5 genes.
The model file names no subsystems; reactions are grouped by the subsystem or pathway that their identifiers have in BiGG, VMH, KEGG or MetaCyc, so a group may be only a fragment of its pathway.

1. HPA permease
   H+ [periplasm] + 3 Hydroxyphenylacetic acid [periplasm] -> H+ [cytosol] + 3 Hydroxyphenylacetic acid [cytosol]
   Genes: WP_084506758.1

2. HPA monooxygenase, EC 1.14.14.9
   H+ + NADH + O2 + 3 Hydroxyphenylacetic acid -> H2O + NAD+ + 3-4-Dihydroxyphenylacetate  (cytosol)
   Genes: WP_027135949.1 and WP_035485884.1

3. Phenylacetic acid transport via outer membrane porin
   Phenylacetic acid [extracellular space] <-> Phenylacetic acid [periplasm]
   Genes: WP_027135438.1 or WP_027135892.1

Subsystem: Aromatic Acid Breakdown